Organism: Rattus norvegicus

Ligands in cell-cell communication lists:
Anxa1 (Annexin A1): listed by ConnectomeDB2025; inferred from the human pair; PMID 10882119
Ctsg (Cathepsin G): listed by ConnectomeDB2025; inferred from the human pair; PMID 15210802
Fam3d: listed by ConnectomeDB2025; inferred from the human pair; PMID 29853563
Tafa4: listed by ConnectomeDB2025; inferred from the human pair; PMID 25109685

Receptor: Fpr1